Organism: Oryza alta
Source: MapMan bin assignment (PLAZA 5.0)

Subgroup 1 (2):
GWHGAZTO008899, GWHGAZTO061244

Subgroup 2 (6):
GWHGAZTO089290, GWHGAZTO023461, GWHGAZTO061924, GWHGAZTO001885, GWHGAZTO073324, GWHGAZTO009629

Subgroup 3 (2):
GWHGAZTO000854, GWHGAZTO022494

COP1-SPA subcomplex (5):
GWHGAZTO085180, GWHGAZTO004831, GWHGAZTO057173, GWHGAZTO021018, GWHGAZTO072623

MapMan bin: Protein homeostasis > ubiquitin-proteasome system > ubiquitin-fold protein conjugation > Cullin-based ubiquitylation complexes > CUL4-DDB1 E3 ubiquitin ligase complexes > substrate adaptor activities
Identifier: 19.2.2.8.3.4
Parent bin: Protein homeostasis > ubiquitin-proteasome system > ubiquitin-fold protein conjugation > Cullin-based ubiquitylation complexes > CUL4-DDB1 E3 ubiquitin ligase complexes
Child terms with annotated genes: Protein homeostasis > ubiquitin-proteasome system > ubiquitin-fold protein conjugation > Cullin-based ubiquitylation complexes > CUL4-DDB1 E3 ubiquitin ligase complexes > substrate adaptor activities > substrate adaptor (OZS3) (2); Protein homeostasis > ubiquitin-proteasome system > ubiquitin-fold protein conjugation > Cullin-based ubiquitylation complexes > CUL4-DDB1 E3 ubiquitin ligase complexes > substrate adaptor activities > substrate adaptor (ABD1) (6); Protein homeostasis > ubiquitin-proteasome system > ubiquitin-fold protein conjugation > Cullin-based ubiquitylation complexes > CUL4-DDB1 E3 ubiquitin ligase complexes > substrate adaptor activities > substrate adaptor (ASG2) (2); Protein homeostasis > ubiquitin-proteasome system > ubiquitin-fold protein conjugation > Cullin-based ubiquitylation complexes > CUL4-DDB1 E3 ubiquitin ligase complexes > substrate adaptor activities > COP1-SPA substrate adaptor subcomplex (5)
